# Carbon fixation in photosynthetic organisms - Methanoplanus endosymbiosus
KEGG pathway mend00710
Organism: Methanoplanus endosymbiosus (Prokaryotes > Archaea > Methanobacteriota > Methanoplanus)
Derived from the reference map by orthology, which does not show that the pathway is active here.
Class: Metabolism > Energy metabolism

CAM (Crassulacean acid metabolism), dark (module M00168, complete in this genome):
1) Phosphoenolpyruvate + CO2 => Oxaloacetate. Orthophosphate + Oxaloacetate <=> H2O + Phosphoenolpyruvate + CO2 (R00345, EC 4.1.1.31). Catalysed by phosphoenolpyruvate carboxylase: ppcA (L6E24_04950).
2) Oxaloacetate => (S)-Malate. (S)-Malate + NAD+ <=> Oxaloacetate + NADH + H+ (R00342, EC 1.1.1.37). Catalysed by malate dehydrogenase: L6E24_07250.

Reductive pentose phosphate cycle (Calvin cycle) (module M00165, partly present):
1) CO2 + D-Ribulose 1,5-bisphosphate => 3-Phospho-D-glycerate. D-Ribulose 1,5-bisphosphate + CO2 + H2O <=> 2 3-Phospho-D-glycerate (R00024, EC 4.1.1.39). Catalysed by ribulose-bisphosphate carboxylase large chain: L6E24_00935.
2) 3-Phospho-D-glycerate => 3-Phospho-D-glyceroyl phosphate. ATP + 3-Phospho-D-glycerate <=> ADP + 3-Phospho-D-glyceroyl phosphate (R01512, EC 2.7.2.3). Catalysed by phosphoglycerate kinase: L6E24_06705.
3) 3-Phospho-D-glyceroyl phosphate => D-Glyceraldehyde 3-phosphate. D-Glyceraldehyde 3-phosphate + Orthophosphate + NAD+ <=> 3-Phospho-D-glyceroyl phosphate + NADH + H+ (R01061, EC 1.2.1.59). Catalysed by glyceraldehyde-3-phosphate dehydrogenase (NAD(P)+) (phosphorylating): L6E24_07840. Alternatively: D-Glyceraldehyde 3-phosphate + Orthophosphate + NADP+ <=> 3-Phospho-D-glyceroyl phosphate + NADPH + H+ (R01063, EC 1.2.1.59). Catalysed by glyceraldehyde-3-phosphate dehydrogenase (NAD(P)+) (phosphorylating): L6E24_07840.
4) D-Glyceraldehyde 3-phosphate <=> Glycerone phosphate (R01015, EC 5.3.1.1). Catalysed by triosephosphate isomerase (TIM): tpiA (L6E24_10825).
5) D-Glyceraldehyde 3-phosphate + Glycerone phosphate => D-Fructose 1,6-bisphosphate. Reaction R01068. No gene is listed for this step.
6) D-Fructose 1,6-bisphosphate => D-Fructose 6-phosphate. D-Fructose 1,6-bisphosphate + H2O <=> D-Fructose 6-phosphate + Orthophosphate (R00762, EC 3.1.3.11). Catalysed by fructose-1,6-bisphosphatase I: L6E24_02075.
7) D-Fructose 6-phosphate + D-Glyceraldehyde 3-phosphate => D-Erythrose 4-phosphate + D-Xylulose 5-phosphate. Reaction R01067. No gene is listed for this step.
8) D-Erythrose 4-phosphate + Glycerone phosphate => Sedoheptulose 1,7-bisphosphate. Reaction R01829. No gene is listed for this step.
9) From the product of step 7: D-Erythrose 4-phosphate + D-Fructose 6-phosphate => Sedoheptulose 7-phosphate + D-Glyceraldehyde 3-phosphate. Reaction R08575. No gene is listed for this step.
10) From the product of step 8: Sedoheptulose 1,7-bisphosphate => Sedoheptulose 7-phosphate. Reaction R01845. No gene is listed for this step.
11) Sedoheptulose 7-phosphate + D-Glyceraldehyde 3-phosphate => D-Ribose 5-phosphate + D-Xylulose 5-phosphate. Reaction R01641. No gene is listed for this step.
12) D-Ribose 5-phosphate <=> D-Ribulose 5-phosphate (R01056, EC 5.3.1.6). Catalysed by ribose 5-phosphate isomerase A: rpiA (L6E24_04745).
13) From the product of step 11: D-Xylulose 5-phosphate => D-Ribulose 5-phosphate. Reaction R01529. No gene is listed for this step.
14) D-Ribulose 5-phosphate => D-Ribulose 1,5-bisphosphate. ATP + D-Ribulose 5-phosphate <=> ADP + D-Ribulose 1,5-bisphosphate (R01523, EC 2.7.1.19). Catalysed by phosphoribulokinase: L6E24_05435.

Modules complete in this genome:
* CAM (Crassulacean acid metabolism), dark (M00168)
